L-leucine biosynthesis in Psychrobacillus psychrotolerans

Class: Amino-acid biosynthesis. Proteins placed by automatic annotation (unreviewed entries).

Sub-pathway: L-leucine from 3-methyl-2-oxobutanoate
Step 1 of 4: 2-isopropylmalate synthase (EC 2.3.3.13). Genes: leuA (SAMN05421670_2587, A0A1I5ZBF5)
  3-methyl-2-oxobutanoate + acetyl-CoA + H2O = (2S)-2-isopropylmalate + CoA + H(+) [RHEA:21524]
Step 2 of 4: 3-isopropylmalate dehydratase (EC 4.2.1.33). Genes: leuD (SAMN05421670_2590, A0A1I5ZB76), leuC (SAMN05421670_2589, A0A1I5ZBD4)
  (2R,3S)-3-isopropylmalate = (2S)-2-isopropylmalate [RHEA:32287]
Step 3 of 4: 3-isopropylmalate dehydrogenase (EC 1.1.1.85). Genes: leuB (SAMN05421670_2588, A0A1I5ZC58)
  (2R,3S)-3-isopropylmalate + NAD(+) = 4-methyl-2-oxopentanoate + CO2 + NADH [RHEA:32271]
Step 4 of 4: branched-chain-amino-acid transaminase (EC 2.6.1.42). Genes: SAMN05421670_2511 (A0A1I5Z8V0)
  L-isoleucine + 2-oxoglutarate = (S)-3-methyl-2-oxopentanoate + L-glutamate [RHEA:24801]
  L-valine + 2-oxoglutarate = 3-methyl-2-oxobutanoate + L-glutamate [RHEA:24813]
  L-leucine + 2-oxoglutarate = 4-methyl-2-oxopentanoate + L-glutamate [RHEA:18321]
